# External stimuli response > temperature > cold response > cold sensor (COLD1)

Organism: Setaria italica
Source: MapMan bin assignment (PLAZA 5.0)

Genes assigned to this bin (1):
- Seita.7G224400

Identifier: 26.4.3.1
Parent bin: External stimuli response > temperature > cold response
